One subsystem of AGORA2 Eggerthia catenaformis OT 569, a genome-scale metabolic model of Eggerthia catenaformis OT 569, version 2.01: 62 reactions and 25 genes.

reaction | equation | compartment | EC | gene rule | PMID
R07384 | CMP + 2 H+ + Plasmenylethanolamine <-> 1-Alkenyl-2-acylglycerol + CDP-ethanolamine(1-) | cytosol | - | g.32469.CDS.1540 | -
CDP-glycerol polyglycerophosphate glycerophosphotransferase | N-Acetyl-beta-D-mannosaminyl-1,4-N-acetyl-D- glucosaminyldiphosphoundecaprenol + 45 CDPglycerol <-> 45 CMP + 45 H+ + Prenol-45n teichoic acid | cytosol | - | g.32469.CDS.820 and (g.32469.CDS.255 or g.32469.CDS.245) | -
D-alanine-polyphosphoribitol ligase | 45 D-alanine + 45 ATP + Prenol-45n teichoic acid -> 45 AMP + 45 H2O + 45 Diphosphate + Prenol-45n teichoic acid-alanine substituted | cytosol | - | - | -
Teichoic acid D-alanine substituted export | Peptidoglycan polymer (n-1 subunits) + Prenol-45n teichoic acid-alanine substituted <-> glycerol teichoic acid (n=45), linked, D-ala substituted + Undecaprenyl phosphate | cytosol | - | (g.32469.CDS.125 or g.32469.CDS.903) and g.32469.CDS.852 | -
UDP-N-acetylglucosamine:undecaprenylphosphate N-acetylglucosamine -1-phosphate transferase | UDP-N-acetyl-alpha-D-glucosamine(2-) + Undecaprenyl phosphate -> UMP + Undecaprenyl diphospho N-acetyl-glucosamine | cytosol | 2.7.8.33 | g.32469.CDS.368 | -
Minor teichoic acid synthesis (n=30) | H2O + 30 UDP-N-acetyl-D-galactosamine(2-) + 30 UDPglucose <-> minor teichoic acid (acetylgalactosamine glucose phosphate, n=30) + 30 UDP + 30 UMP | cytosol | - | - | -
phospho-N-acetylmuramoyl-pentapeptide-transferase (gamma-glutamate) | UDP-N-acetylmuramoyl-L-alanyl-gamma-D-glutamyl-L-lysyl-D-alanyl-D-alanine + Undecaprenyl phosphate -> Undecaprenyl-diphospho-N-acetylmuramoyl-L-alanyl-gamma-D-glutamyl-L-lysyl-D-alanyl-D-alanine + UMP | cytosol | 2.7.8.13 | g.32469.CDS.1540 | -
UDP-N-acetylglucosamine-N-acetylmuramyl-(pentapeptide)pyrophosphoryl-undecaprenol N-acetylglucosamine transferase | Undecaprenyl-diphospho-N-acetylmuramoyl-L-alanyl-gamma-D-glutamyl-L-lysyl-D-alanyl-D-alanine + UDP-N-acetyl-alpha-D-glucosamine(2-) -> H+ + Undecaprenyl-diphospho-N-acetylmuramoyl-(N-acetylglucosamine)-L-alanyl-gamma-D-glutamyl-L-lysyl-D-alanyl-D-alanine + UDP | cytosol | 2.4.1.227 | g.32469.CDS.1758 | -
phospho-N-acetylmuramoyl-pentapeptide-transferase (meso-2,6-diaminopimelate) | Undecaprenyl phosphate + UDP-N-acetylmuramoyl-L-alanyl-D-glutamyl-meso-2,6-diaminopimeloyl-D-alanyl-D-alanine -> Undecaprenyl-diphospho-N-acetylmuramoyl-L-alanyl-D-glutamyl-meso-2,6-diaminopimeloyl-D-alanyl-D-alanine + UMP | cytosol | 2.7.8.13 | g.32469.CDS.1540 | -
UDP-N-acetylglucosamine-N-acetylmuramyl-(pentapeptide)pyrophosphoryl-undecaprenol N-acetylglucosamine transferase | UDP-N-acetyl-alpha-D-glucosamine(2-) + Undecaprenyl-diphospho-N-acetylmuramoyl-L-alanyl-D-glutamyl-meso-2,6-diaminopimeloyl-D-alanyl-D-alanine -> H+ + Undecaprenyl-diphospho-N-acetylmuramoyl-(N-acetylglucosamine)-L-ala-D-glu-meso-2,6-diaminopimeloyl-D-ala-D-ala + UDP | cytosol | 2.4.1.227 | g.32469.CDS.1758 | -
Peptidoglycan subunit synthesis | Peptidoglycan polymer (n-1 subunits) + H+ + Undecaprenyl-diphospho-N-acetylmuramoyl-(N-acetylglucosamine)-L-ala-D-glu-meso-2,6-diaminopimeloyl-D-ala-D-ala -> Peptidoglycan polymer (n subunits) + CO2 + Undecaprenyl diphosphate | cytosol | - | g.32469.CDS.51 | -
undecaprenyl-diphosphatase | H2O + Undecaprenyl diphosphate -> H+ + phosphate + Undecaprenyl phosphate | cytosol | 3.6.1.27 | g.32469.CDS.1066 | -
Teichoic acid glucose substituted export | Peptidoglycan polymer (n-1 subunits) + Prenol-45n teichoic acid-glucose substituted <-> glycerol teichoic acid (n=45), linked, glucose substituted + Undecaprenyl phosphate | cytosol | - | g.32469.CDS.852 and (g.32469.CDS.125 or g.32469.CDS.903) | -
Teichoic acid unsubstituted export | Peptidoglycan polymer (n-1 subunits) + Prenol-45n teichoic acid <-> glycerol teichoic acid (n=45), linked, unsubstituted + Undecaprenyl phosphate | cytosol | - | g.32469.CDS.852 and (g.32469.CDS.903 or g.32469.CDS.125) | -
Polyglycerol-phosphate alpha-glucosyltransferase | Prenol-45n teichoic acid + 45 UDPglucose <-> 45 H+ + Prenol-45n teichoic acid-glucose substituted + 45 UDP | cytosol | - | g.32469.CDS.593 | -
Ethanolamine ammonia-lyase | Ethanolamine -> Acetaldehyde + Ammonium | cytosol | 4.3.1.7 | g.32469.CDS.1462 | -
glucosamine-1-phosphate N-acetyltransferase | Acetyl-CoA + D-Glucosamine 1-phosphate -> N-Acetyl-D-glucosamine 1-phosphate + CoA + H+ | cytosol | 2.3.1.157 | 999415.3.374_5_4.peg | -
Hexadecanoyl(palmitoyl)-glycerol-3-phosphate O-acyltransferase | Glycerol 3-phosphate + fa6coa,Iso-C16:0 CoA Isohexadecanoyl-CoA <-> 1-hexadecanoyl-sn-glycerol 3-phosphate + CoA | cytosol | - | g.32469.CDS.1287 and g.32469.CDS.183 | -
isoheptadecanoyl-UDP-glucosyltransferase (monoglucosyl) | 1,2-Diisoheptadecanoyl-sn-glycerol + UDPglucose <-> H+ + Monoglucosyl-1,2 diisoheptadecanoylglycerol + UDP | cytosol | - | - | -
isoheptadecanoyl-UDP-glucosyltransferase (diglucosyl) | Monoglucosyl-1,2 diisoheptadecanoylglycerol + UDPglucose <-> Diglucosyl-1,2 diisoheptadecanoylglycerol + H+ + UDP | cytosol | - | - | -
isoheptadecanoyl-lipoteichoic acid synthesis (n=24), linked, unsubstituted | 24 CDPglycerol + Diglucosyl-1,2 diisoheptadecanoylglycerol <-> 24 CMP + 24 H+ + Isoheptadecanoyllipoteichoic acid (n=24), linked, unsubstituted | cytosol | 2.7.8.12 | g.32469.CDS.255 or g.32469.CDS.245 | -
Isoheptadecanoyl-lipoteichoic acid synthesis n=24 linked glucose substituted | Isoheptadecanoyllipoteichoic acid (n=24), linked, unsubstituted + 24 UDPglucose <-> 24 H+ + Isoheptadecanoyllipoteichoic acid (n=24), linked, glucose substituted + 24 UDP | cytosol | - | g.32469.CDS.593 | -
Isoheptadecanoyl-lipoteichoic acid synthesis n=24 unlinked D-alanine substituted | 24 D-alanine + 24 ATP + Isoheptadecanoyllipoteichoic acid (n=24), linked, unsubstituted -> 24 AMP + 24 H2O + Isoheptadecanoyllipoteichoic acid (n=24), linked, D-alanine substituted + 24 Diphosphate | cytosol | - | - | -
isoheptadecanoyl-lipoteichoic acid synthesis (n=24), linked, N-acetylglucosamine substituted | Isoheptadecanoyllipoteichoic acid (n=24), linked, unsubstituted + 24 UDP-N-acetyl-alpha-D-glucosamine(2-) <-> 24 H+ + Isoheptadecanoyllipoteichoic acid (n=24), linked, N-acetyl-D-glucosamine + 24 UDP | cytosol | 2.7.8.- | g.32469.CDS.368 | -
phosphoglucosamine mutase | D-Glucosamine 1-phosphate <-> D-Glucosamine 6-phosphate | cytosol | 5.4.2.10 | 999415.3.1744_3.peg | -
Stearoyl-glycerol-3-phosphate O-acyltransferase | Glycerol 3-phosphate + Stearoyl-CoA (n-C18:0CoA) -> 1-octadecanoyl-sn-glycerol 3-phosphate + CoA | cytosol | - | g.32469.CDS.183 and g.32469.CDS.1287 | -
Stearoyl-UDP-glucosyltransferase monoglucosyl | 1,2-Diacyl-sn-glycerol (dioctadecanoyl, n-C18:0) + UDPglucose -> H+ + Monoglucosyl-1,2 distearoylglycerol + UDP | cytosol | - | - | -
Stearoyl-UDP-glucosyltransferase diglucosyl | Monoglucosyl-1,2 distearoylglycerol + UDPglucose -> Diglucosyl-1,2 distearoylglycerol + H+ + UDP | cytosol | - | - | -
stearoyl-lipoteichoic acid synthesis (n=24), linked, unsubstituted | 24 CDPglycerol + Diglucosyl-1,2 distearoylglycerol <-> 24 CMP + 24 H+ + Stearoyllipoteichoic acid (n=24), linked, unsubstituted | cytosol | 2.7.8.12 | g.32469.CDS.255 or g.32469.CDS.245 | -
Stearoyl-lipoteichoic acsd synthesis n=24 linked glucose substituted | Stearoyllipoteichoic acid (n=24), linked, unsubstituted + 24 UDPglucose <-> 24 H+ + Stearoyllipoteichoic acid (n=24), linked, glucose substituted + 24 UDP | cytosol | - | g.32469.CDS.593 | -
Stearoyl-lipoteichoic acid synthesis n=24 unlinked D-alanine substituted | 24 D-alanine + 24 ATP + Stearoyllipoteichoic acid (n=24), linked, unsubstituted -> 24 AMP + 24 H2O + 24 Diphosphate + Stearoyllipoteichoic acid (n=24), linked, D-alanine substituted | cytosol | - | - | -
stearoyl-lipoteichoic acid synthesis (n=24), linked, N-acetylglucosamine substituted | Stearoyllipoteichoic acid (n=24), linked, unsubstituted + 24 UDP-N-acetyl-alpha-D-glucosamine(2-) <-> 24 H+ + Stearoyllipoteichoic acid (n=24), linked, N-acetyl-D-glucosamine + 24 UDP | cytosol | 2.7.8.- | g.32469.CDS.368 | -
Tetradecanoyl-CoA(myristoyl)-glycerol-3-phosphate O-acyltransferase | Glycerol 3-phosphate + Tetradecanoyl-CoA (n-C14:0CoA) <-> 1-tetradecanoyl-sn-glycerol 3-phosphate + CoA | cytosol | - | g.32469.CDS.183 and g.32469.CDS.1287 | -
myristoyl-lipoteichoic acid synthesis (n=24), linked, unsubstituted | 24 CDPglycerol + Diglucosyl-1,2 dimyristoylglycerol <-> 24 CMP + 24 H+ + Myristoyllipoteichoic acid (n=24), linked, unsubstituted | cytosol | 2.7.8.12 | g.32469.CDS.255 or g.32469.CDS.245 | -
Myristoyl-lipoteichoic acid synthesis n=24 linked glucose substituted | Myristoyllipoteichoic acid (n=24), linked, unsubstituted + 24 UDPglucose <-> 24 H+ + Myristoyllipoteichoic acid (n=24), linked, glucose substituted + 24 UDP | cytosol | - | g.32469.CDS.593 | -
myristoyl-lipoteichoic acid synthesis (n=24), linked, N-acetylglucosamine substituted | Myristoyllipoteichoic acid (n=24), linked, unsubstituted + 24 UDP-N-acetyl-alpha-D-glucosamine(2-) <-> 24 H+ + Myristoyllipoteichoic acid (n=24), linked, N-acetyl-D-glucosamine + 24 UDP | cytosol | 2.7.8.- | g.32469.CDS.368 | -
palmitoyl-lipoteichoic acid synthesis (n=24), linked, unsubstituted | 24 CDPglycerol + Diglucosyl-1,2 dipalmitoylglycerol <-> 24 CMP + 24 H+ + Palmitoyllipoteichoic acid (n=24), linked, unsubstituted | cytosol | 2.7.8.12 | g.32469.CDS.255 or g.32469.CDS.245 | -
Palmitoyl-lipoteichoic acid synthesis n=24 linked glucose substituted | Palmitoyllipoteichoic acid (n=24), linked, unsubstituted + 24 UDPglucose <-> 24 H+ + Palmitoyllipoteichoic acid (n=24), linked, glucose substituted + 24 UDP | cytosol | - | g.32469.CDS.593 | -
palmitoyl-lipoteichoic acid synthesis (n=24), linked, N-acetylglucosamine substituted | Palmitoyllipoteichoic acid (n=24), linked, unsubstituted + 24 UDP-N-acetyl-alpha-D-glucosamine(2-) <-> 24 H+ + Palmitoyllipoteichoic acid (n=24), linked, N-acetyl-D-glucosamine + 24 UDP | cytosol | 2.7.8.- | g.32469.CDS.368 | -
anteisopentadecanoyl-lipoteichoic acid synthesis (n=24), linked, unsubstituted | 24 CDPglycerol + Diglucosyl-1,2 dianteisopentadecanoylglycerol <-> Anteisopentadecanoyllipoteichoic acid (n=24), linked, unsubstituted + 24 CMP + 24 H+ | cytosol | 2.7.8.12 | g.32469.CDS.245 or g.32469.CDS.255 | -
Anteisopentadecanoyl-lipoteichoic acid synthesis n=24 linked glucose substituted | Anteisopentadecanoyllipoteichoic acid (n=24), linked, unsubstituted + 24 UDPglucose <-> Anteisopentadecanoyllipoteichoic acid (n=24), linked, glucose substituted + 24 H+ + 24 UDP | cytosol | - | g.32469.CDS.593 | -
anteisopentadecanoyl-lipoteichoic acid synthesis (n=24), linked, N-acetylglucosamine substituted | Anteisopentadecanoyllipoteichoic acid (n=24), linked, unsubstituted + 24 UDP-N-acetyl-alpha-D-glucosamine(2-) <-> Anteisopentadecanoyllipoteichoic acid (n=24), linked, N-acetyl-D-glucosamine + 24 H+ + 24 UDP | cytosol | 2.7.8.- | g.32469.CDS.368 | -
anteisoheptadecanoyl-lipoteichoic acid synthesis (n=24), linked, unsubstituted | 24 CDPglycerol + Diglucosyl-1,2 dianteisoheptadecanoylglycerol <-> Anteisoheptadecanoyllipoteichoic acid (n=24), linked, unsubstituted + 24 CMP + 24 H+ | cytosol | 2.7.8.12 | g.32469.CDS.245 or g.32469.CDS.255 | -
Anteisoheptadecanoyl-lipoteichoic acid synthesis n=24 linked glucose substituted | Anteisoheptadecanoyllipoteichoic acid (n=24), linked, unsubstituted + 24 UDPglucose <-> Anteisoheptadecanoyllipoteichoic acid (n=24), linked, glucose substituted + 24 H+ + 24 UDP | cytosol | - | g.32469.CDS.593 | -
Anteisoheptadecanoyl-lipoteichoic acid synthesis n=24 unlinked D-alanine substituted | Anteisoheptadecanoyllipoteichoic acid (n=24), linked, unsubstituted + 24 D-alanine + 24 ATP -> Anteisoheptadecanoyllipoteichoic acid (n=24), linked, D-alanine substituted + 24 AMP + 24 H2O + 24 Diphosphate | cytosol | - | - | -
anteisoheptadecanoyl-lipoteichoic acid synthesis (n=24), linked, N-acetylglucosamine substituted | Anteisoheptadecanoyllipoteichoic acid (n=24), linked, unsubstituted + 24 UDP-N-acetyl-alpha-D-glucosamine(2-) <-> Anteisoheptadecanoyllipoteichoic acid (n=24), linked, N-acetyl-D-glucosamine + 24 H+ + 24 UDP | cytosol | 2.7.8.- | g.32469.CDS.368 | -
isotetradecanoyl-lipoteichoic acid synthesis (n=24), linked, unsubstituted | 24 CDPglycerol + Diglucosyl-1,2 diisotetradecanoylglycerol <-> 24 CMP + 24 H+ + Isotetradecanoyllipoteichoic acid (n=24), linked, unsubstituted | cytosol | 2.7.8.12 | g.32469.CDS.255 or g.32469.CDS.245 | -
Isotetradecanoyl-lipoteichoic acid synthesis n=24 linked glucose substituted | Isotetradecanoyllipoteichoic acid (n=24), linked, unsubstituted + 24 UDPglucose <-> 24 H+ + Isotetradecanoyllipoteichoic acid (n=24), linked, glucose substituted + 24 UDP | cytosol | - | g.32469.CDS.593 | -
isotetradecanoyl-lipoteichoic acid synthesis (n=24), linked, N-acetylglucosamine substituted | Isotetradecanoyllipoteichoic acid (n=24), linked, unsubstituted + 24 UDP-N-acetyl-alpha-D-glucosamine(2-) <-> 24 H+ + Isotetradecanoyllipoteichoic acid (n=24), linked, N-acetyl-D-glucosamine + 24 UDP | cytosol | 2.7.8.- | g.32469.CDS.368 | -
isopentadecanoyl-lipoteichoic acid synthesis (n=24), linked, unsubstituted | 24 CDPglycerol + Diglucosyl-1,2 diisopentadecanoylglycerol <-> 24 CMP + 24 H+ + Isopentadecanoyllipoteichoic acid (n=24), linked, unsubstituted | cytosol | 2.7.8.12 | g.32469.CDS.245 or g.32469.CDS.255 | -
Isopentadecanoyl-lipoteichoic acid synthesis n=24 linked glucose substituted | Isopentadecanoyllipoteichoic acid (n=24), linked, unsubstituted + 24 UDPglucose <-> 24 H+ + Isopentadecanoyllipoteichoic acid (n=24), linked, glucose substituted + 24 UDP | cytosol | - | g.32469.CDS.593 | -
isopentadecanoyl-lipoteichoic acid synthesis (n=24), linked, N-acetylglucosamine substituted | Isopentadecanoyllipoteichoic acid (n=24), linked, unsubstituted + 24 UDP-N-acetyl-alpha-D-glucosamine(2-) <-> 24 H+ + Isopentadecanoyllipoteichoic acid (n=24), linked, N-acetyl-D-glucosamine + 24 UDP | cytosol | 2.7.8.- | g.32469.CDS.368 | -
isohexadecanoyl-lipoteichoic acid synthesis (n=24), linked, unsubstituted | 24 CDPglycerol + Diglucosyl-1,2 diisohexadecanoylglycerol <-> 24 CMP + 24 H+ + Isohexadecanoyllipoteichoic acid (n=24), linked, unsubstituted | cytosol | 2.7.8.12 | g.32469.CDS.245 or g.32469.CDS.255 | -
Isohexadecanoyl-lipoteichoic acid synthesis n=24 linked glucose substituted | Isohexadecanoyllipoteichoic acid (n=24), linked, unsubstituted + 24 UDPglucose <-> 24 H+ + Isohexadecanoyllipoteichoic acid (n=24), linked, glucose substituted + 24 UDP | cytosol | - | g.32469.CDS.593 | -
isohexadecanoyl-lipoteichoic acid synthesis (n=24), linked, N-acetylglucosamine substituted | Isohexadecanoyllipoteichoic acid (n=24), linked, unsubstituted + 24 UDP-N-acetyl-alpha-D-glucosamine(2-) <-> 24 H+ + Isohexadecanoyllipoteichoic acid (n=24), linked, N-acetyl-D-glucosamine + 24 UDP | cytosol | 2.7.8.- | g.32469.CDS.368 | -
UDP-N-acetylenolpyruvoylglucosamine reductase | H+ + NADPH + UDP-N-acetyl-3-O-(1-carboxyvinyl)-D-glucosamine -> NADP+ + UDP-N-acetylmuramate | cytosol | 1.1.1.158 | g.32469.CDS.1524 or g.32469.CDS.1436 | -
UDP-N-acetylmuramoyl-L-alanine synthetase | L-alanine + ATP + UDP-N-acetylmuramate -> ADP + H+ + phosphate + UDP-N-acetylmuramoyl-L-alanine | cytosol | 6.3.2.8 | g.32469.CDS.292 | -
UDP-N-acetylmuramoyl-L-alanyl-D-glutamate synthetase | ATP + D-Glutamate + UDP-N-acetylmuramoyl-L-alanine -> ADP + H+ + phosphate + UDP-N-acetylmuramoyl-L-alanyl-D-glutamate | cytosol | 6.3.2.9 | g.32469.CDS.1227 | -
UDP-N-acetylmuramoyl-L-alanyl-D-glutamyl-meso-2,6-diaminopimelate synthetase | meso-2,6-Diaminoheptanedioate + ATP + UDP-N-acetylmuramoyl-L-alanyl-D-glutamate -> ADP + H+ + phosphate + UDP-N-acetylmuramoyl-L-alanyl-D-gamma-glutamyl-meso-2,6-diaminopimelate | cytosol | 6.3.2.13 | g.32469.CDS.1365 or g.32469.CDS.957 | -
UDP-N-acetylmuramoyl-L-alanyl-D-glutamyl-meso-2,6-diaminopimeloyl-D-alanyl-D-alanine synthetase | D-Alanyl-D-alanine + ATP + UDP-N-acetylmuramoyl-L-alanyl-D-gamma-glutamyl-meso-2,6-diaminopimelate -> ADP + H+ + phosphate + UDP-N-acetylmuramoyl-L-alanyl-D-glutamyl-meso-2,6-diaminopimeloyl-D-alanyl-D-alanine | cytosol | 6.3.2.15 | g.32469.CDS.1320 | -
Undecaprenyl diphosphate synthase | Farnesyl diphosphate + 8 Isopentenyl diphosphate -> 8 Diphosphate + Undecaprenyl diphosphate | cytosol | 2.5.1.31 | - | -
URFGTT | 2-Octaprenyl-6-methoxy-1,4-benzoquinone + S-Adenosyl-L-methionine -> 2-Octaprenyl-3-methyl-6-methoxy-1,4-benzoquinone + S-Adenosyl-L-homocysteine + H+ | cytosol | 2.1.1.- | 999415.3.1822_14.peg | -

Subsystem: Cell wall biosynthesis